Coenzyme metabolism > iron-sulfur cluster assembly machinery > mitochondrial ISC system > assembly phase > assembly factor (ISD11)
Saccharum spontaneum, MapMan bin assignment (PLAZA 5.0)

Identifier: 7.11.2.1.4
Parent bin: Coenzyme metabolism > iron-sulfur cluster assembly machinery > mitochondrial ISC system > assembly phase

Genes assigned to this bin (2):
- Sspon.01G0038720-2C
- Sspon.01G0038720-1B
